Organism: Solanum tuberosum
Source: PotatoCyc table of 20230103 (computationally predicted pathway/genome database)

Steps:
1. a 2,3,4-saturated fatty acyl-[acp] + a malonyl-[acp] + H+ => a 3-oxoacyl-[acyl-carrier protein] + CO2 + a soluble [acyl-carrier protein] (EC 2.3.1.179, 2.3.1.41)
   no enzyme is linked to this step in the database
2. a 3-oxoacyl-[acyl-carrier protein] + NADPH + H+ => a (3R)-3-hydroxyacyl-[acyl-carrier protein] + NADP+ (EC 1.1.1.100)
   enzyme: 3-oxoacyl-[ACP] reductase, encoded by Soltu.DM.01G042100, Soltu.DM.03G024440, Soltu.DM.03G024450, Soltu.DM.05G010900, Soltu.DM.06G027060, Soltu.DM.10G026480, Soltu.DM.10G026490, Soltu.DM.12G000290, Soltu.DM.12G000430, Soltu.DM.12G009300, Soltu.DM.12G009410, Soltu.DM.12G009520
3. a (3R)-3-hydroxyacyl-[acyl-carrier protein] => a trans-2-enoyl-[acyl-carrier protein] + H2O (EC 4.2.1.59)
   enzyme: 3-hydroxyacyl-[acp] dehydratase, encoded by Soltu.DM.01G044290
4. a trans-2-enoyl-[acyl-carrier protein] + NADH + H+ => a 2,3,4-saturated fatty acyl-[acp] + NAD+ (EC 1.3.1.9)
   enzyme: 2,3,4-saturated fatty acyl-[acp]:NAD+ oxidoreductase, encoded by Soltu.DM.01G002010, Soltu.DM.01G044590, Soltu.DM.10G029250
5. NADPH + a trans-2-enoyl-[acyl-carrier protein] + H+ => a 2,3,4-saturated fatty acyl-[acp] + NADP+ (EC 1.3.1.10, 1.3.1.104, 1.3.1.39)
   enzyme: 2,3,4-saturated fatty acyl-[acp] dehydrogenase, encoded by Soltu.DM.11G025990, Soltu.DM.11G026000, Soltu.DM.12G003560, Soltu.DM.12G003590, Soltu.DM.12G003600, Soltu.DM.12G003620, Soltu.DM.12G003640
   follows step 3

Genes (23): Soltu.DM.01G042100, Soltu.DM.03G024440, Soltu.DM.03G024450, Soltu.DM.05G010900, Soltu.DM.06G027060, Soltu.DM.10G026480, Soltu.DM.10G026490, Soltu.DM.12G000290, Soltu.DM.12G000430, Soltu.DM.12G009300, Soltu.DM.12G009410, Soltu.DM.12G009520, Soltu.DM.01G044290, Soltu.DM.01G002010, Soltu.DM.01G044590, Soltu.DM.10G029250, Soltu.DM.11G025990, Soltu.DM.11G026000, Soltu.DM.12G003560, Soltu.DM.12G003590, Soltu.DM.12G003600, Soltu.DM.12G003620, Soltu.DM.12G003640

This is the pathway fatty acid elongation -- saturated

Identifier: FASYN-ELONG-PWY
Pathway class: Fatty Acid Biosynthesis
Linked pathways: an acetoacetyl-[acp] -> fatty acid biosynthesis initiation (type II)
Evidence in the reference record: experimental

Summary (from the reference record of this pathway):
The existence of this pathway in Arabidopsis is supported by literature evidence. The computational assignments of enzymes and genes to the pathway remain to be validated. Condensing enzymes, KAS I and KAS II are responsible for the elongation steps from C4 to C16, and from C16 to C18, respectively.
